Organism: Brachypodium distachyon
Source: MapMan bin assignment (PLAZA 5.0)

Genes assigned to this bin (1):
- LOC100827540 (proteasome subunit beta type-2)

MapMan bin: Protein homeostasis > ubiquitin-proteasome system > 26S proteasome > 20S core particle > beta-type components > component beta type-4
Identifier: 19.2.5.1.2.4
Parent bin: Protein homeostasis > ubiquitin-proteasome system > 26S proteasome > 20S core particle > beta-type components
